Alanine, aspartate and glutamate metabolism - Coccinella septempunctata (seven-spotted ladybird)
KEGG pathway cset00250
Organism: Coccinella septempunctata (seven-spotted ladybird) (Eukaryotes > Animals > Insects > Coleoptera)
Derived from the reference map by orthology, which does not show that the pathway is active here.
Class: Metabolism > Amino acid metabolism

GABA (gamma-Aminobutyrate) shunt (module M00027, complete in this genome)
1. L-Glutamate => 4-Aminobutanoate. L-Glutamate <=> 4-Aminobutanoate + CO2 (R00261, EC 4.1.1.15). Catalysed by glutamate decarboxylase: 123306908.
2. 4-Aminobutanoate <=> Succinate semialdehyde. 4-Aminobutanoate + 2-Oxoglutarate <=> Succinate semialdehyde + L-Glutamate (R01648, EC 2.6.1.19). Catalysed by 4-aminobutyrate aminotransferase / (S)-3-amino-2-methylpropionate transaminase: 123313191.
3. Succinate semialdehyde => Succinate. Succinate semialdehyde + NAD+ + H2O <=> Succinate + NADH + H+ (R00713, EC 1.2.1.24). Catalysed by succinate-semialdehyde dehydrogenase: Ssadh (123314687).

Further reactions
- L-Glutamate <=> Ammonia + 2-Oxoglutarate. L-Glutamate + NAD+ + H2O <=> 2-Oxoglutarate + Ammonia + NADH + H+ (R00243, EC 1.4.1.3). Catalysed by glutamate dehydrogenase (NAD(P)+): 123318364, Gdh (123319223).
- L-Glutamine + 2-Oxoglutarate => L-Glutamate. 2 L-Glutamate + NAD+ <=> L-Glutamine + 2-Oxoglutarate + NADH + H+ (R00093, EC 1.4.1.14). Catalysed by glutamate synthase (NADH): 123312571.
- L-Glutamate <=> Ammonia + 2-Oxoglutarate. L-Glutamate + NADP+ + H2O <=> 2-Oxoglutarate + Ammonia + NADPH + H+ (R00248, EC 1.4.1.3). Catalysed by glutamate dehydrogenase (NAD(P)+): 123318364, Gdh.
- L-Glutamate => L-Glutamine. ATP + L-Glutamate + Ammonia <=> ADP + Orthophosphate + L-Glutamine (R00253, EC 6.3.1.2). Catalysed by glutamine synthetase: 123314073.
- L-Glutamine => Ammonia + L-Glutamate. L-Glutamine + H2O <=> L-Glutamate + Ammonia (R00256, EC 3.5.1.2, 6.3.5.5). Catalysed by glutaminase: 123322045, 123306653; carbamoyl-phosphate synthase / aspartate carbamoyltransferase / dihydroorotase: rudimentary (123313428).
- L-Glutamine => Carbamoyl phosphate. 2 ATP + L-Glutamine + HCO3- + H2O <=> 2 ADP + Orthophosphate + L-Glutamate + Carbamoyl phosphate (R00575, EC 6.3.5.5). Catalysed by carbamoyl-phosphate synthase / aspartate carbamoyltransferase / dihydroorotase: rudimentary.
- 2-Oxoglutaramate => 2-Oxoglutarate. 2-Oxoglutaramate + H2O <=> 2-Oxoglutarate + Ammonia (R00269, EC 3.5.1.3). Catalysed by omega-amidase: 123316625.
- L-Glutamine => D-Glucosamine 6-phosphate. L-Glutamine + D-Fructose 6-phosphate <=> L-Glutamate + D-Glucosamine 6-phosphate (R00768, EC 2.6.1.16). Catalysed by glutamine---fructose-6-phosphate transaminase (isomerizing): 123309994.
- L-Glutamine => 5-Phosphoribosylamine. 5-Phosphoribosylamine + Diphosphate + L-Glutamate <=> L-Glutamine + 5-Phospho-alpha-D-ribose 1-diphosphate + H2O (R01072, EC 2.4.2.14). Catalysed by amidophosphoribosyltransferase: 123306491, 123314762.
- (S)-1-Pyrroline-5-carboxylate <=> L-Glutamate. (S)-1-Pyrroline-5-carboxylate + NAD+ + 2 H2O <=> L-Glutamate + NADH + H+ (R00707, EC 1.2.1.88). Catalysed by 1-pyrroline-5-carboxylate dehydrogenase: P5CDh1 (123319893).
- (S)-1-Pyrroline-5-carboxylate <=> L-Glutamate. (S)-1-Pyrroline-5-carboxylate + NADP+ + 2 H2O <=> L-Glutamate + NADPH + H+ (R00708, EC 1.2.1.88). Catalysed by 1-pyrroline-5-carboxylate dehydrogenase: P5CDh1.
- L-Alanine <=> Pyruvate. L-Alanine + 2-Oxoglutarate <=> Pyruvate + L-Glutamate (R00258, EC 2.6.1.2). Catalysed by alanine transaminase: 123314528, 123314693, 123315029, 123315557.
- L-Alanine => Pyruvate. L-Alanine + Glyoxylate <=> Pyruvate + Glycine (R00369, EC 2.6.1.44). Catalysed by alanine-glyoxylate transaminase / (R)-3-amino-2-methylpropionate-pyruvate transaminase: 123314975.
- 2-Oxosuccinamate => Oxaloacetate. 2-Oxosuccinamate + H2O <=> Oxaloacetate + Ammonia (R00348, EC 3.5.1.3). Catalysed by omega-amidase: 123316625.
- L-Aspartate <=> Oxaloacetate. L-Aspartate + 2-Oxoglutarate <=> Oxaloacetate + L-Glutamate (R00355, EC 2.6.1.1). Catalysed by aspartate aminotransferase, cytoplasmic: Got1 (123311318); aspartate aminotransferase, mitochondrial: Got2 (123312259).
- D-Aspartate => Oxaloacetate. D-Aspartate + H2O + Oxygen <=> Oxaloacetate + Ammonia + Hydrogen peroxide (R00359, EC 1.4.3.1). Catalysed by D-aspartate oxidase: 123315079, Daao1 (123317100).
- L-Asparagine => L-Aspartate. L-Asparagine + H2O <=> L-Aspartate + Ammonia (R00485, EC 3.5.1.1). Catalysed by L-asparaginase / beta-aspartyl-peptidase: 123317969, 123317970, 123317972.
- L-Aspartate <=> L-Asparagine. ATP + L-Aspartate + L-Glutamine + H2O <=> AMP + Diphosphate + L-Asparagine + L-Glutamate (R00578, EC 6.3.5.4). Catalysed by asparagine synthase (glutamine-hydrolysing): 123312051.
- L-Aspartate => N6-(1,2-Dicarboxyethyl)-AMP. GTP + IMP + L-Aspartate <=> GDP + Orthophosphate + N6-(1,2-Dicarboxyethyl)-AMP (R01135, EC 6.3.4.4). Catalysed by adenylosuccinate synthase: 123306739.
- N6-(1,2-Dicarboxyethyl)-AMP => Fumarate. N6-(1,2-Dicarboxyethyl)-AMP <=> Fumarate + AMP (R01083, EC 4.3.2.2). Catalysed by adenylosuccinate lyase: 123311897.
- L-Aspartate => N-Carbamoyl-L-aspartate. Carbamoyl phosphate + L-Aspartate <=> Orthophosphate + N-Carbamoyl-L-aspartate (R01397, EC 2.1.3.2). Catalysed by carbamoyl-phosphate synthase / aspartate carbamoyltransferase / dihydroorotase: rudimentary.

Modules complete in this genome
- GABA (gamma-Aminobutyrate) shunt (M00027)
